Synthesis of DNA

Organism: Arabidopsis lyrata
Source: Plant Reactome R-ALY-9675868; GO: DNA replication (GO:0006260)

Inferred computationally, by protein orthology, from the curated rice pathway; names of forms and residue numbers follow that pathway's proteins.

Parent pathway: S phase
Contains the pathways:
- DNA replication Initiation (followed by: DNA strand Elongation)
- DNA strand Elongation (followed by: Maturation)
- Maturation

Participating genes (sub-pathways included) (38): Al_scaffold_0008_1028, Al_scaffold_0008_1174, Al_scaffold_0706_1, LOC9299489, LOC9300022, LOC9300040, LOC9301414, LOC9302657, LOC9306107, LOC9308053, LOC9308057, LOC9311010, LOC9314103, LOC9315286, LOC9317888, LOC9319640, LOC9320238, LOC9320975, LOC9321900, LOC9323199, LOC9323750, LOC9324037, LOC9325268, LOC9325836, LOC9326515, LOC9328459, LOC9328500, LOC9330060, fgenesh1_pg.C_scaffold_1003613, fgenesh1_pg.C_scaffold_6002311, fgenesh1_pg.C_scaffold_74000002, fgenesh1_pm.C_scaffold_2000779, fgenesh1_pm.C_scaffold_2001974, fgenesh1_pm.C_scaffold_6002255, fgenesh1_pm.C_scaffold_8002205, fgenesh2_kg.5__1624__AT3G52630.2, fgenesh2_kg.6__2627__AT5G26680.1, scaffold_401698.1